Peptidoglycan biosynthesis in Bacteroides caecimuris

Class: Cell wall biogenesis. Proteins placed by automatic annotation (unreviewed entries).

Member: D-alanine--D-alanine ligase (EC 6.3.2.4). Genes: ddl (A4V03_00680, A0A1C7GVA4)
  2 D-alanine + ATP = D-alanyl-D-alanine + ADP + phosphate + H(+) [RHEA:11224]
Member: UDP-N-acetylmuramate dehydrogenase (EC 1.3.1.98). Genes: murB (A4V03_11045, A0A1C7H0E2)
  UDP-N-acetyl-alpha-D-muramate + NADP(+) = UDP-N-acetyl-3-O-(1-carboxyvinyl)-alpha-D-glucosamine + NADPH + H(+) [RHEA:12248]
Member: glutamate racemase (EC 5.1.1.3). Genes: murI (A4V03_00720, A0A1C7GVF5)
  L-glutamate = D-glutamate [RHEA:12813]
Member: UDP-N-acetylmuramoyl-L-alanine--D-glutamate ligase (EC 6.3.2.9). Genes: murD (A4V03_19605, A0A1C7H3L8)
  UDP-N-acetyl-alpha-D-muramoyl-L-alanine + D-glutamate + ATP = UDP-N-acetyl-alpha-D-muramoyl-L-alanyl-D-glutamate + ADP + phosphate + H(+) [RHEA:16429]
Member: UDP-N-acetylglucosamine 1-carboxyvinyltransferase (EC 2.5.1.7). Genes: murA (A4V03_13070, A0A1C7H354)
  phosphoenolpyruvate + UDP-N-acetyl-alpha-D-glucosamine = UDP-N-acetyl-3-O-(1-carboxyvinyl)-alpha-D-glucosamine + phosphate [RHEA:18681]
Member: UDP-N-acetylmuramate--L-alanine ligase (EC 6.3.2.8). Genes: murC (A4V03_19590, A0A1C7H698)
  UDP-N-acetyl-alpha-D-muramate + L-alanine + ATP = UDP-N-acetyl-alpha-D-muramoyl-L-alanine + ADP + phosphate + H(+) [RHEA:23372]
Member: UDP-N-acetylmuramoyl-L-alanyl-D-glutamate--2,6-diaminopimelate ligase (EC 6.3.2.13). Genes: murE (A4V03_19615, A0A1C7H6Y9)
  UDP-N-acetyl-alpha-D-muramoyl-L-alanyl-D-glutamate + meso-2,6-diaminopimelate + ATP = UDP-N-acetyl-alpha-D-muramoyl-L-alanyl-gamma-D-glutamyl-meso-2,6-diaminopimelate + ADP + phosphate + H(+) [RHEA:23676]
Member: UDP-N-acetylmuramoyl-tripeptide--D-alanyl-D-alanine ligase (EC 6.3.2.10). Genes: murF (A4V03_00405, A0A1C7GWQ8)
  D-alanyl-D-alanine + UDP-N-acetyl-alpha-D-muramoyl-L-alanyl-gamma-D-glutamyl-meso-2,6-diaminopimelate + ATP = UDP-N-acetyl-alpha-D-muramoyl-L-alanyl-gamma-D-glutamyl-meso-2,6-diaminopimeloyl-D-alanyl-D-alanine + ADP + phosphate + H(+) [RHEA:28374]
Member: phospho-N-acetylmuramoyl-pentapeptide-transferase (EC 2.7.8.13). Genes: mraY (A4V03_19610, A0A1C7H4H7)
  UDP-N-acetyl-alpha-D-muramoyl-L-alanyl-gamma-D-glutamyl-meso-2,6-diaminopimeloyl-D-alanyl-D-alanine + di-trans,octa-cis-undecaprenyl phosphate = di-trans,octa-cis-undecaprenyl diphospho-N-acetyl-alpha-D-muramoyl-L-alanyl-D-glutamyl-meso-2,6-diaminopimeloyl-D-alanyl-D-alanine + UMP [RHEA:28386]
Member: undecaprenyldiphospho-muramoylpentapeptide beta-N-acetylglucosaminyltransferase (EC 2.4.1.227). Genes: murG (A4V03_19595, A0A1C7H5I1)
  di-trans,octa-cis-undecaprenyl diphospho-N-acetyl-alpha-D-muramoyl-L-alanyl-D-glutamyl-meso-2,6-diaminopimeloyl-D-alanyl-D-alanine + UDP-N-acetyl-alpha-D-glucosamine = di-trans,octa-cis-undecaprenyl diphospho-[N-acetyl-alpha-D-glucosaminyl-(1->4)]-N-acetyl-alpha-D-muramoyl-L-alanyl-D-glutamyl-meso-2,6-diaminopimeloyl-D-alanyl-D-alanine + UDP + H(+) [RHEA:31227]
Other members. Genes: A4V03_02745 (A0A1C7GY32), A4V03_03080 (A0A1C7GYQ1)
